Solute transport > carrier-mediated transport > OPT family > iron chelator transporter (YSL)
Triticum aestivum, MapMan bin assignment (PLAZA 5.0)

Identifier: 24.2.10.1
Parent bin: Solute transport > carrier-mediated transport > OPT family

Genes assigned to this bin (74):
- LOC123048558 (probable metal-nicotianamine transporter YSL6)
- LOC123133377 (probable metal-nicotianamine transporter YSL7)
- LOC123054342 (probable metal-nicotianamine transporter YSL17)
- LOC123053957 (probable metal-nicotianamine transporter YSL13)
- LOC123137768 (iron-phytosiderophore transporter YSL15)
- LOC123079629 (probable metal-nicotianamine transporter YSL18)
- LOC123046187 (probable metal-nicotianamine transporter YSL16)
- LOC123189963 (probable metal-nicotianamine transporter YSL9)
- LOC123077933 (probable metal-nicotianamine transporter YSL1)
- LOC123137769 (metal-nicotianamine transporter YSL2)
- LOC123106053 (probable metal-nicotianamine transporter YSL9)
- LOC123042769 (probable metal-nicotianamine transporter YSL3)
- LOC123130090 (probable metal-nicotianamine transporter YSL8)
- LOC123046180 (probable metal-nicotianamine transporter YSL9)
- LOC123054061 (probable metal-nicotianamine transporter YSL9)
- LOC123185930 (probable metal-nicotianamine transporter YSL17)
- LOC123130088 (probable metal-nicotianamine transporter YSL7)
- LOC123069372 (iron-phytosiderophore transporter yellow stripe 1)
- LOC123152719 (iron-phytosiderophore transporter YSL15-like)
- LOC123141550 (probable metal-nicotianamine transporter YSL12)
- LOC123040471 (probable metal-nicotianamine transporter YSL6)
- LOC123125123 (iron-phytosiderophore transporter YSL15-like)
- LOC123133380 (probable metal-nicotianamine transporter YSL8)
- LOC123058743 (probable metal-nicotianamine transporter YSL18)
- LOC123189852 (probable metal-nicotianamine transporter YSL13)
- LOC123140869 (probable metal-nicotianamine transporter YSL7)
- LOC123060846 (probable metal-nicotianamine transporter YSL1)
- LOC123189065 (probable metal-nicotianamine transporter YSL6)
- LOC123140871 (probable metal-nicotianamine transporter YSL8)
- LOC123184597 (probable metal-nicotianamine transporter YSL6)
- LOC123141586 (iron-phytosiderophore transporter YSL15)
- LOC123042699 (probable metal-nicotianamine transporter YSL10)
- LOC123189844 (probable metal-nicotianamine transporter YSL11)
- LOC123054062 (probable metal-nicotianamine transporter YSL9)
- LOC123137577 (probable metal-nicotianamine transporter YSL14)
- LOC123042248 (probable metal-nicotianamine transporter YSL6)
- LOC123189847 (probable metal-nicotianamine transporter YSL12)
- LOC123053951 (probable metal-nicotianamine transporter YSL11)
- LOC123041674 (probable metal-nicotianamine transporter YSL13)
- LOC123046077 (probable metal-nicotianamine transporter YSL13)
- LOC123040470 (probable metal-nicotianamine transporter YSL6)
- LOC123127694 (probable metal-nicotianamine transporter YSL12)
- LOC123127871 (metal-nicotianamine transporter YSL2-like)
- LOC123144965 (metal-nicotianamine transporter YSL2)
- LOC123050190 (probable metal-nicotianamine transporter YSL6)
- LOC123099871 (iron-phytosiderophore transporter YSL15-like)
- LOC123041725 (probable metal-nicotianamine transporter YSL9)
- LOC123118313 (probable metal-nicotianamine transporter YSL3)
- LOC123189965 (probable metal-nicotianamine transporter YSL9)
- LOC123046076 (probable metal-nicotianamine transporter YSL12)
- LOC123127689 (probable metal-nicotianamine transporter YSL14)
- LOC123039364 (probable metal-nicotianamine transporter YSL17)
- LOC123053151 (probable metal-nicotianamine transporter YSL5)
- LOC123069429 (probable metal-nicotianamine transporter YSL1)
- LOC123186217 (probable metal-nicotianamine transporter YSL6)
- LOC123049645 (probable metal-nicotianamine transporter YSL13)
- LOC123054063 (probable metal-nicotianamine transporter YSL16)
- LOC123046069 (probable metal-nicotianamine transporter YSL11)
- LOC123045316 (probable metal-nicotianamine transporter YSL6)
- LOC123053956 (probable metal-nicotianamine transporter YSL12)
- LOC123071285 (probable metal-nicotianamine transporter YSL18)
- LOC123050189 (probable metal-nicotianamine transporter YSL6)
- LOC123186548 (probable metal-nicotianamine transporter YSL10)
- TraesCS2B03G0790000
- LOC123189961 (probable metal-nicotianamine transporter YSL16)
- LOC123144899 (probable metal-nicotianamine transporter YSL14)
- LOC123053152 (probable metal-nicotianamine transporter YSL6)
- LOC123144966 (iron-phytosiderophore transporter YSL15-like)
- LOC123048559 (probable metal-nicotianamine transporter YSL6)
- TraesCS2A03G0710000
- LOC123127872 (iron-phytosiderophore transporter YSL15)
- LOC123050592 (probable metal-nicotianamine transporter YSL10)
- LOC123189851 (probable metal-nicotianamine transporter YSL13)
- LOC123183230 (iron-phytosiderophore transporter YSL15)
